One subsystem of AGORA2 Bacillus paralicheniformis ATCC 9945a, a genome-scale metabolic model of Bacillus paralicheniformis ATCC 9945a, version 2.01: 28 reactions and 24 genes.

- O-Acetyl-L-homoserine + Reduced thioredoxin + thiosulfate(2-) <=> Acetate + H+ + L-homocysteine + Sulfite + Oxidized thioredoxin in the cytosol. O-Acetyl-L-homoserine acetate-lyase (EC 2.5.1.49), encoded by BALI_RS06965.
- O-Acetyl-L-serine + Reduced thioredoxin + thiosulfate(2-) <=> Acetate + L-cysteine + H+ + Sulfite + Oxidized thioredoxin in the cytosol. cysteine synthase (Thiosulfate) (EC 2.5.1.47), encoded by BALI_RS00445 or BALI_RS15785.
- L-cysteine + H2O => Hydrogen sulfide + Ammonium + Pyruvate in the cytosol. Cysteine Desulfhydrase (EC 4.4.1.1), encoded by BALI_RS14445 or (BALI_RS06970 or BALI_RS16710).
- O-Acetyl-L-homoserine + Hydrogen sulfide => Acetate + H+ + L-homocysteine in the cytosol. O-acetylhomoserine (thiol)-lyase (EC 2.5.1.49), encoded by BALI_RS06965.
- L-homocysteine + L-serine => L-cystathionine + H2O in the cytosol. Cystathionine Beta-Synthase (EC 4.2.1.22), encoded by BALI_RS14450.
- L-cystathionine + H2O => 2-Oxobutanoate + L-cysteine + Ammonium in the cytosol. Cystathionine G-Lyase (EC 4.4.1.1), encoded by BALI_RS14445.
- H2O + O-Succinyl-L-homoserine <=> 2-Oxobutanoate + H+ + Ammonium + Succinate in the cytosol. O-succinylhomoserine lyase (elimination), reversible (EC 4.2.99.9), encoded by BALI_RS06965.
- L-cysteine + O-Succinyl-L-homoserine <=> L-cystathionine + H+ + Succinate in the cytosol. O-succinylhomoserine lyase reversible (EC 4.2.99.9), encoded by BALI_RS06965.
- L-cystathionine + H2O => L-homocysteine + Ammonium + Pyruvate in the cytosol. cystathionine b-lyase (EC 4.4.1.8), encoded by BALI_RS06970 or BALI_RS16710.
- S-Adenosyl-L-methionine + L-homocysteine => S-Adenosyl-L-homocysteine + H+ + L-methionine in the cytosol. homocysteine S-methyltransferase (EC 2.1.1.10), encoded by BALI_RS01395.
- 5 Methyltetrahydropteroyltri L glutamate + S-Adenosyl-L-homocysteine + H+ <=> S-Adenosyl-L-methionine + Tetrahydropteroyltri L glutamate in the cytosol. Methyltransferase (EC 2.1.1.-), encoded by BALI_RS07665.
- S-Adenosyl-L-methionine + DNA cytosine => S-Adenosyl-L-homocysteine + DNA 5-methylcytosine + H+ in the cytosol. S-Adenosyl-L-methionine DNA cytosine-5--methyltransferase, encoded by BALI_RS14460.
- S-Adenosyl-L-homocysteine + H2O <=> Adenine + S-Ribosyl-L-homocysteine in the cytosol. S-adenosylhomocysteine nucleosidase reversible (EC 3.2.2.9), encoded by BALI_RS14455 and BALI_RS14455.
- S-Ribosyl-L-homocysteine => 4,5-dihydroxy-2,3-pentanedione + L-homocysteine in the cytosol. S-ribosylhomocysteine cleavage enzyme (EC 4.4.1.21), encoded by BALI_RS16090.
- L-homocysteine + S-Methyl-L-methionine => H+ + 2 L-methionine in the cytosol. Homocysteine Methyltransferase (EC 2.1.1.10), encoded by BALI_RS01395.
- ATP + H2O + L-methionine => S-Adenosyl-L-methionine + phosphate + Diphosphate in the cytosol. Methionine Adenosyltransferase (EC 2.5.1.6), encoded by BALI_RS16025.
- L-Methionine Sulfoxide + Reduced thioredoxin <=> H2O + L-methionine + Oxidized thioredoxin in the cytosol. L-methionine-S-oxide reductase, reversible (EC 1.8.4.13, 1.8.4.14), encoded by BALI_RS11600.
- 5-Methyltetrahydrofolate + L-homocysteine <=> H+ + L-methionine + 5,6,7,8-Tetrahydrofolate in the cytosol. 5-MethyltetrahydrofolateL-homocysteine S-methyltransferase (EC 2.1.1.13), encoded by BALI_RS06470.
- 5 Methyltetrahydropteroyltri L glutamate + L-homocysteine => L-methionine + Tetrahydropteroyltri L glutamate in the cytosol. 5 methyltetrahydropteroyltriglutamate homocysteine S methyltransferase (EC 2.1.1.14), encoded by BALI_RS07665.
- O-Acetyl-L-homoserine + L-cysteine => Acetate + L-cystathionine + H+ in the cytosol. O-Acetyl-L-homoserine succinate-lyase (adding cysteine) (EC 2.5.1.48), encoded by BALI_RS06965.
- O-Acetyl-L-serine + Hydrogen sulfide => Acetate + L-cysteine + H+ in the cytosol. cysteine synthase (EC 2.5.1.47), encoded by BALI_RS00445 or BALI_RS15785.
- 1,2-Dihydroxy-5-(Methylthio)Pent-1-En-3-One + O2 => 2-keto-4-methylthiobutyrate + Formate + H+ in the cytosol. Acireductone Dixoygenase 1 (Homo Sapiens), encoded by BALI_RS07820.
- 2-keto-4-methylthiobutyrate + L-glutamate => 2-Oxoglutarate + L-methionine in the cytosol. 2-keto-4-methylthiobutyrate transamination (EC 2.6.1.5, 2.6.1.57), encoded by BALI_RS07800.
- 2-Hydroxy-3-keto-5-methylthiopentenyl-1-phosphate => 2,3-diketo-5-methylthio-1-phosphopentane in the cytosol. 2-Hydroxy-3-keto-5-methylthiopentenyl-1-phosphate isomerase (EC 5.3.2.5), encoded by BALI_RS07805.
- L-homoserine + Succinyl-CoA => CoA + O-Succinyl-L-homoserine in the cytosol. homoserine O-succinyltransferase (EC 2.3.1.46), encoded by BALI_RS11735.
- Phosphoadenosine phosphosulfate + Reduced thioredoxin => 2 H+ + adenosine 3,5-bismonophosphate(4-) + Sulfite + Oxidized thioredoxin in the cytosol. RE3009C, encoded by (BALI_RS08845 or BALI_RS10825) and (BALI_RS08845 or BALI_RS10825).
- Acetyl-CoA + L-serine => O-Acetyl-L-serine + CoA in the cytosol. Serine acetyltransferase (EC 2.3.1.30), encoded by BALI_RS00560.
- L-serine => Ammonium + Pyruvate in the cytosol. L-Serine Ammonia-Lyase Ec:4.3.1.17, encoded by BALI_RS08985 and BALI_RS08990.

Genes: BALI_RS07665, BALI_RS14455, BALI_RS06965, BALI_RS14460, BALI_RS14445, BALI_RS06970, BALI_RS16710, BALI_RS00445, BALI_RS15785, BALI_RS14450, BALI_RS07820, BALI_RS01395, BALI_RS07805, BALI_RS11735, BALI_RS16025, BALI_RS11600, BALI_RS06470, BALI_RS08845, BALI_RS10825, BALI_RS16090, BALI_RS00560, BALI_RS07800, BALI_RS08985, BALI_RS08990

Subsystem: Methionine and cysteine metabolism